Galactose metabolism in Mucinivorans hirudinis

Class: Carbohydrate metabolism. Proteins placed by automatic annotation (unreviewed entries).

Member: UDP-glucose 4-epimerase (EC 5.1.3.2). Genes: BN938_0942 (A0A060R750)
  UDP-alpha-D-glucose = UDP-alpha-D-galactose [RHEA:22168]
